Sphingolipid metabolism - Legionella fallonii
KEGG pathway lfa00600
Organism: Legionella fallonii (Prokaryotes > Bacteria > other Gammaproteobacteria > Legionella)
Projected from a reference pathway through KEGG orthologs, so not all of it need apply to this organism.
Class: Metabolism > Lipid metabolism

Reactions
- N-Acylsphingosine => Glucosylceramide. UDP-glucose + N-Acylsphingosine <=> UDP + Glucosylceramide (R01497, EC 2.4.1.80). Catalysed by ceramide glucosyltransferase: LFA_3674.
- Sphingosine 1-phosphate => Ethanolamine phosphate. Sphingosine 1-phosphate <=> Ethanolamine phosphate + Hexadecenal (R06516, EC 4.1.2.27). Catalysed by sphinganine-1-phosphate aldolase: LFA_3030.
- Sphinganine 1-phosphate => Ethanolamine phosphate. Sphinganine 1-phosphate <=> Ethanolamine phosphate + Hexadecanal (R02464, EC 4.1.2.27). Catalysed by sphinganine-1-phosphate aldolase: LFA_3030.
